Organism: Trichormus variabilis ATCC 29413, genome GCF_000204075.1 (Cyanobacteriota); 3 of 4 orthologous groups of one pathway present.

- SerA, Phosphoglycerate dehydrogenase (COG0111; EC 1.1.1.95): AVA_RS19050 (WP_011320458.1, 526 aa), AVA_RS21485 (WP_011320918.1, 317 aa)
  (2R)-3-phosphoglycerate + NAD(+) = 3-phosphooxypyruvate + NADH + H(+)
- SerC, Phosphoserine aminotransferase (COG1932; EC 2.6.1.52): AVA_RS05940 (WP_011318017.1, 392 aa)
  (1) O-phospho-L-serine + 2-oxoglutarate = 3-phosphooxypyruvate + L-glutamate. (2) 4-(phosphooxy)-L-threonine + 2-oxoglutarate = (R)-3-hydroxy-2-oxo-4-phosphooxybutanoate + L-glutamate
- GlyA, Glycine/serine hydroxymethyltransferase (COG0112; EC 2.1.2.1): AVA_RS10490 (WP_011318867.1, 427 aa)
  (6R)-5,10-methylene-5,6,7,8-tetrahydrofolate + glycine + H2O = (6S)-5,6,7,8-tetrahydrofolate + L-serine
Not found in this genome: SerB (COG0560)

Pathway or system: Serine biosynthesis.
